FAD biosynthesis in Weissella soli

Class: Cofactor biosynthesis. Proteins placed by automatic annotation (unreviewed entries).

Sub-pathway: FAD from FMN
Step 1 of 1: FAD synthase (EC 2.7.7.2); riboflavin kinase (EC 2.7.1.26). Genes: DFP99_0268 (A0A288Q6F0)
  FMN + ATP + H(+) = FAD + diphosphate [RHEA:17237]
  riboflavin + ATP = FMN + ADP + H(+) [RHEA:14357]
